Sulfur relay system - Candidatus Nitrosocaldus cavascurensis
KEGG pathway ncv04122
Organism: Candidatus Nitrosocaldus cavascurensis (Prokaryotes > Archaea > Nitrososphaerota > Nitrosocaldus)
Genes are placed on KEGG's reference pathway by orthology. The organism may not use every step.
Class: Genetic Information Processing > Folding, sorting and degradation

[Interactions and regulation (reference wiring, genes placed by orthology)]
* iscS activates MPST/cysA/NCAV_0988 [TST].
* iscS activates NCAV_0392 [tusA].
* cysO binds NCAV_0174 [moeB].
* iscS activates NCAV_0174 [moeB].

[Genes]
* NCAV_0027: tRNA-uridine 2-sulfurtransferase [K00566; EC 2.8.1.13]
* MPST (NCAV_0432): Rhodanese domain-containing protein (TST, MPST, sseA) [K01011; EC 2.8.1.1, 2.8.1.2]
* cysA (NCAV_0515): putative thiosulfate sulfurtransferase [K01011; EC 2.8.1.1, 2.8.1.2]
* NCAV_0988: Rhodanese domain protein [K01011; EC 2.8.1.1, 2.8.1.2]
* cysO (NCAV_0175): sulfur-carrier protein [K03636]
* NCAV_0392: tRNA 2-thiouridine synthesizing protein A [K04085; EC 2.8.1.-]
* iscS (NCAV_1610): cysteine desulfurase [K04487; EC 2.8.1.7]
* NCAV_0174: molybdopterin-synthase adenylyltransferase [K21029; EC 2.7.7.80]
